Phenylacetate degradation in Bacteroides salyersiae CL02T12C01

Class: Aromatic compound metabolism. Proteins placed by automatic annotation (unreviewed entries).

Member: phenylacetate--CoA ligase (EC 6.2.1.30). Genes: HMPREF1071_03278 (I9HIH2), HMPREF1071_02518 (I9T1G0)
  2-phenylacetate + ATP + CoA = phenylacetyl-CoA + AMP + diphosphate [RHEA:20956]
